A KEGG organism pathway
Organism: Thalassomonas viridans (Prokaryotes > Bacteria > other Gammaproteobacteria > Thalassomonas)
The steps and any description are KEGG's general ones. This genome's genes are matched to them by orthology.

Reactions:
* N-Acylsphingosine => Sphingosine. N-Acylsphingosine + H2O <=> Fatty acid + Sphingosine (R01494, EC 3.5.1.23). Catalysed by neutral ceramidase: SG34_004875, SG34_024580.
* Dihydroceramide => Sphinganine. Dihydroceramide + H2O <=> Fatty acid + Sphinganine (R06518, EC 3.5.1.23). Catalysed by neutral ceramidase: SG34_004875, SG34_024580.
* Phytoceramide => Phytosphingosine. Phytoceramide + H2O <=> Fatty acid + Phytosphingosine (R06528, EC 3.5.1.23). Catalysed by neutral ceramidase: SG34_004875, SG34_024580.
* Lactosylceramide => Glucosylceramide. Lactosylceramide + H2O <=> Glucosylceramide + D-Galactose (R03355, EC 3.2.1.23). Catalysed by beta-galactosidase: SG34_033515.
* Gangliotriaosylceramide-II3 sulfate => Lactosylceramide sulfate. Gangliotriaosylceramide-II3 sulfate + H2O <=> Lactosylceramide sulfate + N-Acetyl-D-galactosamine (R12963, EC 3.2.1.52). Catalysed by hexosaminidase: SG34_010150.
* Globoside => alpha-D-Galactosyl-(1->4)-beta-D-galactosyl-(1->4)-beta-D-glucosyl-(1<->1)-ceramide. alpha-D-Galactosyl-(1->4)-beta-D-galactosyl-(1->4)-beta-D-glucosyl-(1<->1)-ceramide + N-Acetyl-D-galactosamine <=> Globoside + H2O (R04184, EC 3.2.1.52). Catalysed by hexosaminidase: SG34_010150.
* N-Acetyl-D-galactosaminyl-(N-acetylneuraminyl)-D-galactosyl-D-glucosylceramide => GM3. N-Acetyl-D-galactosaminyl-(N-acetylneuraminyl)-D-galactosyl-D-glucosylceramide + H2O <=> GM3 + N-Acetyl-D-galactosamine (R04586, EC 3.2.1.52). Catalysed by hexosaminidase: SG34_010150.
* GA2 => Lactosylceramide. GA2 + H2O <=> Lactosylceramide + N-Acetyl-D-galactosamine (R03492, EC 3.2.1.52). Catalysed by hexosaminidase: SG34_010150.

The pathway described above: Sphingolipid metabolism - Thalassomonas viridans
KEGG pathway tvd00600
Class: Metabolism > Lipid metabolism
